Organism: Malus domestica
Source: MdomesticaCyc enzyme list, placed on PMN pathways by enzyme name (computationally predicted pathway/genome database)

Steps:
1. NAD+ + ATP => H+ + NADP+ + ADP (EC 2.7.1, 2.7.1.23)
   enzyme: NAD kinase, encoded by MD03G1172500, MD03G1247500, MD03G1248900, MD08G1160800, MD11G1190400, MD11G1270000, MD11G1270100

Genes (7): MD03G1172500, MD03G1247500, MD03G1248900, MD08G1160800, MD11G1190400, MD11G1270000, MD11G1270100

The pathway described above is: NADP biosynthesis

Identifier: PWY-8148
Pathway class: NAD Metabolism
Linked pathways: NAD+ -> NAD Biosynthesis
Evidence in the reference record: experimental
